Organism: Tripterygium wilfordii
Source: MapMan bin assignment (PLAZA 5.0)

Genes assigned to this bin (1):
- TWI63G0027

MapMan bin: Photosynthesis > photophosphorylation > photosystem I > LHC-I complex > component LHCa6
Identifier: 1.1.4.1.6
Parent bin: Photosynthesis > photophosphorylation > photosystem I > LHC-I complex
